Tetrahydrobiopterin biosynthesis in Rhodinocichla rosea

Class: Cofactor biosynthesis. Proteins placed by automatic annotation (unreviewed entries).

Other members. Genes: Pts (RHOROS_R01109, A0A7K8SAY8)
